One subsystem of EMBL GEMs Chitinophaga arvensicola DSM 3695, a genome-scale metabolic model of Chitinophaga arvensicola DSM 3695: 6 reactions and 5 genes.
The model file names no subsystems; reactions are grouped by the subsystem or pathway that their identifiers have in BiGG, VMH, KEGG or MetaCyc, so a group may be only a fragment of its pathway.

1. 4 hydroxyphenylacetate 3 monooxygenase FADH2, EC 1.14.14.9
   FADH2 + O2 + 4-Hydroxyphenylacetate -> FAD + H2O + 3-4-Dihydroxyphenylacetate  (cytosol)
   Genes: WP_089890820.1

2. 3 4 dihydroxyphenylacetate 2 3 dioxygenase, EC 1.13.11.15
   O2 + 3-4-Dihydroxyphenylacetate -> H+ + 2-Hydroxy-5-carboxymethylmuconate-Semialdehyde  (cytosol)
   Genes: WP_089900372.1

3. 4 carboxy 2 hydroxymuconate 6 semialdehyde dehydrogenase, EC 1.2.1.60
   H2O + NAD+ + 2-Hydroxy-5-carboxymethylmuconate-Semialdehyde -> 2 H+ + NADH + 5-Carboxymethyl-2-hydroxymuconate  (cytosol)

4. 5 carboxymethyl 2 hydroxymuconate delta isomerase, EC 5.3.3.10
   5-Carboxymethyl-2-hydroxymuconate -> 5-Carboxy-2-oxohept-3-enedioate  (cytosol)
   Genes: WP_089889338.1 or WP_089904347.1

5. 5 carboxy 2 oxohept 3 enedioate decarboxylation
   H+ + 5-Carboxy-2-oxohept-3-enedioate -> CO2 + 2-Hydroxyhepta-2-4-dienedioate  (cytosol)
   Genes: WP_089894061.1

6. 4 hydroxyphenylacetate 3 monooxygenase nadh, EC 1.14.14.9
   H+ + NADH + O2 + 4-Hydroxyphenylacetate -> H2O + NAD+ + 3-4-Dihydroxyphenylacetate  (cytosol)
   Genes: WP_089890820.1

Subsystem: 4 hydroxyphenylacetate catabolism